A KEGG organism pathway
Organism: Thermoproteus uzoniensis (Prokaryotes > Archaea > Thermoproteota > Thermoproteus)
Genes are placed on KEGG's reference pathway by orthology. The organism may not use every step.

Interactions and regulation (reference wiring, genes placed by orthology):
- Molybdate/Tungstate is linked to the complex of TUZN_0568 [wtpC] + TUZN_0569 [wtpB]/TUZN_0517 [wtpB] + TUZN_0519 [wtpA]/TUZN_0570 [wtpA] (relation type not given).
- Heme is linked to TUZN_1087 [ccmC] (relation type not given).
- Maltose/Maltodextrin is linked to TUZN_0044 [msmX] (relation type not given).
- Galactose oligosaccharide/Cyclomaltodextrin/Maltodextrin is linked to the complex of TUZN_0044 [msmX] + TUZN_1727 [ganQ] + TUZN_1726 [ganP] + TUZN_1725 [cycB] (relation type not given).
- L-Valine/L-Leucine/L-Isoleucine is linked to the complex of TUZN_0166 [livF]/TUZN_0890 [livF]/TUZN_1204 [livF] + TUZN_0165 [livG]/TUZN_1203 [livG]/TUZN_0891 [livG] + TUZN_0164 [livM]/TUZN_1202 [livM]/TUZN_0895 [livM] + TUZN_0163 [livH]/TUZN_1201 [livH]/TUZN_0894 [livH] + TUZN_0162 [livK] group (TUZN_0162 [livK], TUZN_1200 [livK], TUZN_0893 [livK], TUZN_0896 [livK]) (relation type not given).
- Melibiose/Raffinose/Isomaltotriose is linked to TUZN_0044 [msmX] (relation type not given).
- Mannitol/D-Sorbitol is linked to TUZN_0044 [msmX] (relation type not given).
- Sucrose/Maltose/alpha,alpha-Trehalose is linked to TUZN_0044 [msmX] (relation type not given).
- Cellobiose is linked to TUZN_0044 [msmX] (relation type not given).
- alpha-1,5-L-Arabinobiose/alpha-1,5-L-Arabinotriose/alpha-1,5-L-Arabinotetraose is linked to TUZN_0044 [msmX] (relation type not given).
- Chitobiose is linked to TUZN_0044 [msmX] (relation type not given).
- D-Glucose/D-Mannose is linked to TUZN_0044 [msmX] (relation type not given).
- Adenosine/Inosine/Uridine is linked to the complex of TUZN_1696 [bmpA] + TUZN_1693 [nupC] + TUZN_1695 [nupA] + TUZN_1694 [nupB] (relation type not given).
- Cobalt ion is linked to the complex of TUZN_2201 [cbiQ] + TUZN_2199 [cbiM] + TUZN_2202 [cbiO] + TUZN_2200 [cbiN] (relation type not given).
- Nickel is linked to the complex of TUZN_2201 [cbiQ] + TUZN_2199 [cbiM] + TUZN_2202 [cbiO] (relation type not given).
- Biotin is linked to TUZN_1218 [ecfT] (relation type not given).

Genes:
- TUZN_0519: ABC-type molybdate transport system periplasmic component-like protein [K15495]
- TUZN_0570: ABC-type molybdate transport system periplasmic component-like protein [K15495]
- TUZN_0569: binding-protein-dependent transport systems inner membrane component [K15496]
- TUZN_0517: sulfate transport system permease [K15496]
- TUZN_0568: membrane protein [K15497; EC 7.3.2.5, 7.3.2.6]
- TUZN_0044: ABC transporter related protein [K10112; EC 7.5.2.-]
- TUZN_1725: sugar-binding periplasmic protein [K15770]
- TUZN_1726: binding-protein-dependent transport systems inner membrane component [K15771]
- TUZN_1727: sugar transport system permease protein [K15772]
- TUZN_1696: basic membrane lipoprotein [K07335]
- TUZN_1694: inner-membrane translocator [K23535]
- TUZN_1693: inner-membrane translocator [K23536]
- TUZN_1695: ribose ABC transport system ATP-binding protein [K23537]
- TUZN_0162: branched-chain amino acid transport, periplasmic component 1 [K01999]
- TUZN_1200: putative substrate-binding component of ABC transporter [K01999]
- TUZN_0893: branched-chain amino acid transport, periplasmic component 2 [K01999]
- TUZN_0896: branched-chain amino acid transport, periplasmic component 2 [K01999]
- TUZN_0163: inner-membrane translocator [K01997]
- TUZN_1201: inner-membrane translocator [K01997]
- TUZN_0894: branched-chain amino acid transport permease protein [K01997]
- TUZN_0164: inner-membrane translocator [K01998]
- TUZN_1202: inner-membrane translocator [K01998]
- TUZN_0895: inner-membrane translocator [K01998]
- TUZN_0165: ABC transporter related protein [K01995]
- TUZN_1203: ABC transporter related protein [K01995]
- TUZN_0891: ABC transporter related protein [K01995]
- TUZN_0166: ABC transporter related protein [K01996]
- TUZN_0890: ABC transporter related protein [K01996]
- TUZN_1204: ABC transporter related protein [K01996]
- TUZN_2200: cobalamin biosynthesis protein [K02009]
- TUZN_2199: cobalamin (vitamin B12) biosynthesis CbiM protein [K02007]
- TUZN_2201: hypothetical protein [K02008]
- TUZN_2202: ABC transporter related protein [K02006]
- TUZN_1218: hypothetical protein [K16785]
- TUZN_1087: transport protein, putative [K02195]

Compounds on the reference map, across all species:
Orthophosphate; L-Glutamate; D-Glucose; Heme; Manganese; Glycine; Zinc cation; L-Alanine; L-Lysine; L-Aspartate; Glutathione; Sulfate; L-Arginine; L-Glutamine; L-Serine; Copper; L-Ornithine; L-Phenylalanine; Urea; Nitrite; Sucrose; sn-Glycerol 3-phosphate; D-Fructose; Oligopeptide; Dipeptide; Choline; Glycerol; Biotin; D-Ribose; L-Leucine; Putrescine; L-Histidine; myo-Inositol; N-Acetyl-D-glucosamine; L-Proline; L-Amino acid; D-Mannose; Cobalt ion; D-Xylose; L-Valine; Cellobiose; L-Threonine; Maltose; Adenosine; Lactose; Nitrate; Taurine; Riboflavin; L-Arabinose; HCO3-; Nickel; Inosine; Uridine; Spermidine; Thiosulfate; Deoxyguanosine; D-Galacturonate; Lipopolysaccharide; Thiamine; Xylitol; Guanosine; Mannitol; L-Isoleucine; 5-Aminolevulinate; Pectate; Cytidine; Carnitine; L-Cystine; Raffinose; Erythritol; Deoxyuridine; Deoxyadenosine; Betaine; D-Sorbitol; D-Methionine; Phospholipid; Deoxycytidine; Choline sulfate; Cyclomaltodextrin; alpha,alpha-Trehalose; Orthophosphoric monoester; Hydroxyproline; Inositol 1-phosphate; 4-Trimethylammoniobutanoate; 4-Amino-5-hydroxymethyl-2-methylpyrimidine; Sodium cation; Cyanate; D-Allose; Phthalate; Xylobiose; Bacitracin; Chitobiose; Nopaline; D-Rhamnose; Xanthosine; Lipoprotein; Maltotriose; Maltodextrin; Oleandomycin; Isomaltotriose; Digalacturonate; 2-Aminoethylphosphonate; Galactose oligosaccharide; Methyl beta-D-galactoside; (E)-4-(Trimethylammonio)but-2-enoate; Octopine; Ciprofloxacin; Melibiose; Deoxyinosine; Vitamin B12; Fe(III)hydroxamate; Fe(III)dicitrate; Fe-enterobactin; Molybdate; Norfloxacin; Capsular polysaccharide; Lipo-oligosaccharide; Teichoic acid; Hemine; Sparfloxacin; Moxifloxacin; Polymyxin B; Colistin sulfate; Fe2+; Fe3+; Alkanesulfonate; Coelichelin; AI-2; Mannopine; Nickel(2+); N-Formyl-4-amino-5-aminomethyl-2-methylpyrimidine; alpha-1,5-L-Arabinobiose; alpha-1,5-L-Arabinotriose; alpha-1,5-L-Arabinotetraose; Aldotetraouronic acid; Tungstate; D-Galactofuranose; S-Methyl-L-cysteine; Maltotetraose

Name of this pathway: ABC transporters - Thermoproteus uzoniensis
KEGG pathway tuz02010
Class: Environmental Information Processing > Membrane transport

The ATP-binding cassette (ABC) transporters form one of the largest known protein families, and are widespread in bacteria, archaea, and eukaryotes. They couple ATP hydrolysis to active transport of a wide variety of substrates such as ions, sugars, lipids, sterols, peptides, proteins, and drugs. The structure of a prokaryotic ABC transporter usually consists of three components; typically two integral membrane proteins each having six transmembrane segments, two peripheral proteins that bind and hydrolyze ATP, and a periplasmic (or lipoprotein) substrate-binding protein. Many of the genes for the three components form operons as in fact observed in many bacterial and archaeal genomes. On the other hand, in a typical eukaryotic ABC transporter, the membrane spanning protein and the ATP-binding protein are fused, forming a multi-domain protein with the membrane-spanning domain (MSD) and the nucleotide-binding domain (NBD).
